A KEGG organism pathway
Organism: Georgenia yuyongxinii (Prokaryotes > Bacteria > Actinomycetota > Georgenia)
Genes are placed on KEGG's reference pathway by orthology. The organism may not use every step.

## Genes
  fliE (FE374_02435): flagellar hook-basal body complex protein FliE [K02408]
  fliF (FE374_02440): flagellar M-ring protein FliF [K02409]
  fliG (FE374_02445): flagellar motor switch protein FliG [K02410]
  FE374_02450: flagellar assembly protein FliH [K02411]
  FE374_02455: FliI/YscN family ATPase [K02412; EC 7.4.2.8]
  FE374_02460: flagellar export protein FliJ [K02413]
  FE374_02525: flagellar basal body-associated FliL family protein [K02415]
  FE374_02530: flagellar motor switch protein FliM [K02416]
  fliN (FE374_02535): flagellar motor switch protein FliN [K02417]
  FE374_02540: FliO/MopB family protein [K02418]
  fliP (FE374_02545): flagellar type III secretion system pore protein FliP [K02419]
  fliQ (FE374_02550): flagellar biosynthesis protein FliQ [K02420]
  FE374_02555: flagellar biosynthetic protein FliR [K02421]
  flhA (FE374_02565): flagellar biosynthesis protein FlhA [K02400]
  FE374_02560: EscU/YscU/HrcU family type III secretion system export apparatus switch protein [K02401]
  FE374_02425: flagellar biosynthesis protein FlgB [K02387]
  FE374_02430: flagellar basal-body rod protein FlgC [K02388]
  FE374_02475: flagellar hook capping protein [K02389]
  FE374_02480: flagellar hook protein FlgE [K02390]
  flgK (FE374_02390): flagellar hook-associated protein FlgK [K02396]
  flgL (FE374_02385): flagellar hook-associated protein 3 [K02397]
  FE374_02405: flagellin [K02406]
  FE374_02410: flagellar cap protein [K02407]
  fliS (FE374_02415): flagellar export chaperone FliS [K02422]
  FE374_02515: motility protein A [K02556]
  FE374_02520: flagellar motor protein MotB [K02557]
  FE374_08480: RNA polymerase sigma factor [K03086]
  FE374_02400: sigma-70 family RNA polymerase sigma factor [K02405]

The pathway described above: Flagellar assembly - Georgenia yuyongxinii
KEGG pathway gyu02040
Class: Cellular Processes > Cell motility
